Nitrotoluene degradation in unclassified Alistipes (metagenomic species pangenome msp_0951)
Subsystem of Gut microbiome atlas model msp_0951, a genome-scale metabolic model of unclassified Alistipes (metagenomic species pangenome msp_0951). It holds 3 reactions.
The model file names no subsystems; reactions are grouped by the subsystem or pathway that their identifiers have in BiGG, VMH, KEGG or MetaCyc, so a group may be only a fragment of its pathway.

1. rxn07804, EC 1.-.-.-
   2 NADPH + 2 H+ + Trinitrotoluene -> H2O + 2 NADP + 4-Hydroxylamino-2,6-dinitrotoluene  (cytosol)

2. rxn07807, EC 1.-.-.-
   2 NADH + 2 H+ + Trinitrotoluene -> H2O + 2 NAD + 4-Hydroxylamino-2,6-dinitrotoluene  (cytosol)

3. rxn07832, EC 1.-.-.-
   2 NADH + 2 H+ + Trinitrotoluene <-> H2O + 2 NAD + 2-Hydroxylamino-4,6-dinitrotoluene  (cytosol)